Selenocysteinyl-tRNA(Sec) biosynthesis in Exidia glandulosa HHB12029

Class: Aminoacyl-tRNA biosynthesis. Proteins placed by automatic annotation (unreviewed entries).

Other members. Genes: EXIGLDRAFT_741309 (A0A165EV57), EXIGLDRAFT_739966 (A0A165J0J9), EXIGLDRAFT_766655 (A0A165JJ35), EXIGLDRAFT_31467 (A0A166MVP9)
